L-threonine biosynthesis in Aquibium oceanicum

Class: Amino-acid biosynthesis. Proteins placed by automatic annotation (unreviewed entries).

Sub-pathway: L-threonine from L-aspartate
Step 1 of 5: aspartate kinase (EC 2.7.2.4). Genes: BSQ44_22910 (A0A1L3SX73)
  L-aspartate + ATP = 4-phospho-L-aspartate + ADP [RHEA:23776]
Step 2 of 5: aspartate-semialdehyde dehydrogenase (EC 1.2.1.11). Genes: asd (BSQ44_00465, A0A1L3SKW4)
  L-aspartate 4-semialdehyde + phosphate + NADP(+) = 4-phospho-L-aspartate + NADPH + H(+) [RHEA:24284]
Step 4 of 5: homoserine kinase (EC 2.7.1.39). Genes: thrB (BSQ44_07390, A0A1L3SP58)
  L-homoserine + ATP = O-phospho-L-homoserine + ADP + H(+) [RHEA:13985]
Step 5 of 5: threonine synthase (EC 4.2.3.1). Genes: BSQ44_07430 (A0A1L3SP88)
  O-phospho-L-homoserine + H2O = L-threonine + phosphate [RHEA:10840]

Not placed at a step:
Other members. Genes: BSQ44_14590 (A0A1L3SSR2)
